A KEGG organism pathway
Organism: Temnothorax nylanderi (Eukaryotes > Animals > Insects > Hymenoptera)
Genes are placed on KEGG's reference pathway by orthology. The organism may not use every step.
Only part of this genome's gene assignments is listed here.

[Reactions]
* Lc4Cer => IV2Fuc-Lc4Cer. GDP-L-fucose + Lc4Cer <=> GDP + IV2Fuc-Lc4Cer (R06156, EC 2.4.1.69). Catalysed by galactoside 2-L-fucosyltransferase 1/2: 139773209.
* (Gal)3 (Glc)1 (GlcNAc)1 (Cer)1 => Type IB glycolipid. GDP-L-fucose + G00038 <=> GDP + Type IB glycolipid (R06170, EC 2.4.1.69). Catalysed by galactoside 2-L-fucosyltransferase 1/2: 139773209.
* nLc6Cer => VI2Fuc-nLc6. GDP-L-fucose + nLc6Cer <=> GDP + VI2Fuc-nLc6 (R06035, EC 2.4.1.69). Catalysed by galactoside 2-L-fucosyltransferase 1/2: 139773209.
* IV3Gala-nLc4-Cer => Type II B antigen. GDP-L-fucose + IV3Gala-nLc4-Cer <=> GDP + Type II B antigen (R06027, EC 2.4.1.-). Catalysed by galactoside 2-L-fucosyltransferase 1/2: 139773209.
* Paragloboside => IV2Fuc-nLc4Cer. GDP-L-fucose + Paragloboside <=> GDP + IV2Fuc-nLc4Cer (R06024, EC 2.4.1.69). Catalysed by galactoside 2-L-fucosyltransferase 1/2: 139773209.
* Gal-TypeIIA glycolipid => Type IIIH glycolipid. GDP-L-fucose + Gal-TypeIIA glycolipid <=> GDP + Type IIIH glycolipid (R06031, EC 2.4.1.69). Catalysed by galactoside 2-L-fucosyltransferase 1/2: 139773209.
* (Gal)4 (GalNAc)1 (Glc)1 (GlcNAc)2 (LFuc)1 (Cer)1 => (Gal)4 (GalNAc)1 (Glc)1 (GlcNAc)2 (LFuc)2 (Cer)1. GDP-L-fucose + G00073 <=> GDP + G00074 (R06041, EC 2.4.1.69). Catalysed by galactoside 2-L-fucosyltransferase 1/2: 139773209.
* GDP-L-fucose + iso-nLc8Cer <=> GDP + Monofucosyllactoisooctaosylceramide (R06085, EC 2.4.1.69). Catalysed by galactoside 2-L-fucosyltransferase 1/2: 139773209.
* GDP-L-fucose + Monofucosyllactoisooctaosylceramide <=> GDP + G00079 (R06086, EC 2.4.1.69). Catalysed by galactoside 2-L-fucosyltransferase 1/2: 139773209.
* GDP-L-fucose + iso-nLc8Cer <=> GDP + Monofucosyllactoisooctaosylceramide (R06089, EC 2.4.1.69). Catalysed by galactoside 2-L-fucosyltransferase 1/2: 139773209.
* GDP-L-fucose + Monofucosyllactoisooctaosylceramide <=> GDP + G00079 (R06090, EC 2.4.1.69). Catalysed by galactoside 2-L-fucosyltransferase 1/2: 139773209.

This pathway is Glycosphingolipid biosynthesis - lacto and neolacto series - Temnothorax nylanderi.
KEGG pathway tny00601
Class: Metabolism > Glycan biosynthesis and metabolism
